Organism: Dictyostelium discoideum

Inferred computationally, by protein orthology, from the curated human pathway; names of forms and residue numbers follow that pathway's proteins.

Steps (the source gives no order):

Step 1: Nuclear translocation of catalytic domain of Mst3
Inputs: Homologues of STK24(1-325) [cytosol]
Outputs: Homologues of STK24(1-325) [nucleoplasm]
Where:
  Homologues of STK24(1-325) = any of STK24(1-325) (svkA), STK24(1-325) (DDB_G0292350)
Evidence (PubMed): 12107159

Step 2: Mitochondrial recruitment of Drp1
Inputs: DNM1L (dymA) [cytosol]
Outputs: DNM1L (dymA) [mitochondrial outer membrane]
Activated by: BCAP31(2-164) (DDB_G0287543) [endoplasmic reticulum membrane]
Evidence (PubMed): 12668660

Members (sub-pathways included) (5): DDB_G0287543, DDB_G0292350, dymA, nhp6, svkA

These steps make up the pathway: Apoptotic execution phase
Reactome R-DDI-75153; GO: execution phase of apoptosis (GO:0097194)

Parent pathway: Apoptosis
Child pathways:
- Apoptosis induced DNA fragmentation

Evidence (PubMed): 12655297